Regulon: RAP2.7 targets
Species: Arabidopsis thaliana
Database: PlantRegMap
Transcription factor gene: AT2G28550
Family: AP2
Product: uncharacterized protein
Method: promoter motif matches that lie in conserved elements or pass the FunTFBS conservation filter

Targets with a functional binding site (FunTFBS) (8):
AT2G17710, AT4G36180, AT5G35950, LAC13, NAC019, RAP2.1, SERAT3;2, WRKY35

Targets with a motif in a conserved element (104):
3xHMG-box2 AAE18 ABCC15 AGL44 AT1G07520 AT1G15850 AT1G19400 AT1G20180 AT1G27620 AT1G55140 AT1G68430 AT1G68570 AT1G69660 AT1G70900 AT1G75590 AT1G77610 AT2G07759 AT2G28105 AT2G29065 AT2G32550 AT2G33690 AT2G34610 AT2G38646 AT2G40316 AT2G42750
AT2G43300 AT2G43310 AT2G44420 AT3G04500 AT3G09735 AT3G12170 AT3G20015 AT3G20220 AT3G25210 AT3G28956 AT3G28958 AT3G44784 AT3G45160 AT3G49830 AT3G50230 AT4G03000 AT4G10930 AT4G20115 AT4G25710 AT4G25719 AT4G25800 AT4G25920 AT4G28330 AT4G28564 AT5G05010
AT5G09960 AT5G11730 AT5G23330 AT5G24580 AT5G26700 AT5G28237 AT5G28520 AT5G35660 AT5G43590 AT5G43710 AT5G53080 AT5G55950 AT5G59240 AT5G60390 AT5G66817 ATCG00850 ATCG01290 ATG8F ATMG00120 ATMG00570 ATMG00640 DEAR2 DOF4.7 FD1 GDPD4
KINESIN-13A LrgB MEF7 MIR165a MK MUR4 NAC089 NFD4 NRAMP1 PLC1 RABA6a RLP5 rpl23 rpoA rps2 SAG29 SDH3-1 SHV3 SPPL2 STM SYN1 TAFII21 TOC34 VAD1 VAMP713
VDAC2 XIF ycf2 YUC1
